One subsystem of Lelliottia_amnigena_S16_bc16_testmultiplegenomes (TheMEMOLab/SalmonMicrobialGenomeAtlas_SMGA), a genome-scale metabolic model of Lelliottia amnigena: 3 reactions and 3 genes.
The model file names no subsystems; reactions are grouped by the subsystem or pathway that their identifiers have in BiGG, VMH, KEGG or MetaCyc, so a group may be only a fragment of its pathway.

- L-Glutamate <-> D-Glutamate in the cytosol. glutamate racemase (EC 5.1.1.3), encoded by Lelliottia_amnigena_S16_bc16__testmultiplegenomes.RAST.CDS.2549.
- ATP + D-Glutamate + UDP-N-acetylmuramoyl-L-alanine -> H+ + ADP + Phosphate + UDP-N-acetylmuramoyl-L-alanyl-D-glutamate in the cytosol. UDP N acetylmuramoyl L alanine D glutamate ligaseADP forming (EC 6.3.2.9), encoded by Lelliottia_amnigena_S16_bc16__testmultiplegenomes.RAST.CDS.1681.
- ATP + L-Alanine + UDP-N-acetylmuramate -> H+ + ADP + Phosphate + UDP-N-acetylmuramoyl-L-alanine in the cytosol. UDP N acetylmuramate L alanine ligase ADP forming (EC 6.3.2.8), encoded by Lelliottia_amnigena_S16_bc16__testmultiplegenomes.RAST.CDS.1678.

Genes: Lelliottia_amnigena_S16_bc16__testmultiplegenomes.RAST.CDS.2549, Lelliottia_amnigena_S16_bc16__testmultiplegenomes.RAST.CDS.1681, Lelliottia_amnigena_S16_bc16__testmultiplegenomes.RAST.CDS.1678

Subsystem: D-Glutamine and D-glutamate metabolism